EMBL GEMs Bacillus koreensis DSM 16467: Cysteine Metabolism
Organism: Bacillus koreensis DSM 16467
13 reactions and 18 genes.
The model file names no subsystems; reactions are grouped by the subsystem or pathway that their identifiers have in BiGG, VMH, KEGG or MetaCyc, so a group may be only a fragment of its pathway.

reaction | equation | compartment | EC | gene rule | PMID
AMPTASECG: Alanyl aminopeptidase (cys-gly) | Cys-Gly + H2O → L-Cysteine + Glycine | cytosol | 3.4.13.18 | WP_053400229.1 or WP_053401023.1 or WP_053402205.1 | -
AHSERL4: Cysteine synthase  Thiosulfate | O-Acetyl-L-serine + Reduced thioredoxin + Thiosulfate ⇌ Acetate + L-Cysteine + H+ + Sulfite + Oxidized thioredoxin | cytosol | 2.5.1.47, 2.5.1.49, 4.2.99.8 | WP_053402891.1 | -
CYSDS: Cysteine Desulfhydrase | L-Cysteine + H2O → Hydrogen sulfide + Ammonium + Pyruvate | cytosol | 4.4.1.8 | WP_053399821.1 or WP_053403093.1 | -
CYSS: Cysteine synthase | O-Acetyl-L-serine + Hydrogen sulfide → Acetate + L-Cysteine + H+ | cytosol | 2.5.1.65 | WP_053400800.1 or WP_053403528.1 | -
CYSDSF: Cysteine desulfurase | L-Cysteine → L-Alanine + Sulfur | cytosol | - | WP_053400829.1 | -
CYSS_2: Cysteine synthase | O-Acetyl-L-serine + Hydrogen sulfide → Acetate + L-Cysteine | cytosol | 2.5.1.47, 2.5.1.65 | WP_053402891.1 | -
SADT2: Sulfate adenyltransferase | ATP + GTP + H2O + Sulfate → Adenosine 5'-phosphosulfate + GDP + Phosphate + Diphosphate | cytosol | 2.7.7.4 | WP_053403278.1 | -
ADSK: Adenylyl-sulfate kinase | Adenosine 5'-phosphosulfate + ATP → ADP + H+ + 3'-Phosphoadenylyl sulfate | cytosol | 2.7.1.25 | WP_053399591.1 or WP_053400261.1 | -
PAPSR: Phosphoadenylyl-sulfate reductase (thioredoxin) | 3'-Phosphoadenylyl sulfate + Reduced thioredoxin → 2 H+ + Adenosine 3',5'-bisphosphate + Sulfite + Oxidized thioredoxin | cytosol | 1.8.4.8 | WP_053400259.1 or WP_053400899.1 | -
BPNT: 3',5'-bisphosphate nucleotidase | H2O + Adenosine 3',5'-bisphosphate → AMP + Phosphate | cytosol | 3.1.3.7 | - | -
PAPSR2: Phosphoadenylyl-sulfate reductase (glutaredoxin) | Glutaredoxin (reduced) + 3'-Phosphoadenylyl sulfate → Glutaredoxin (oxidized) + 2 H+ + Adenosine 3',5'-bisphosphate + Sulfite | cytosol | 1.8.4.8 | WP_053402529.1 | -
SERAT: Serine O-acetyltransferase | Acetyl-CoA + L-Serine ⇌ O-Acetyl-L-serine + CoA | cytosol | 2.3.1.30 | WP_053399421.1 or WP_053403259.1 | -
SLCYSS: O-acetyl-L-serine sulfhydrylase | O-Acetyl-L-serine + Thiosulfate → Acetate + S-Sulfo-L-cysteine | cytosol | 2.5.1.47 | WP_053401705.1 or WP_053402891.1 | -